Hydrogen sulfide biosynthesis in Erwinia tasmaniensis Et1/99

Class: Sulfur metabolism. Proteins placed by automatic annotation (unreviewed entries).

Sub-pathway: hydrogen sulfide from sulfite (NADPH route)
Step 1 of 1: assimilatory sulfite reductase (NADPH) (EC 1.8.1.2). Genes: cysJ (ETA_27110, B2VG07), ETA_03070 (B2VGU6)
  hydrogen sulfide + 3 NADP(+) + 3 H2O = sulfite + 3 NADPH + 4 H(+) [RHEA:13801]
